Organism: Sphaeramia orbicularis. Proteins placed by automatic annotation (unreviewed entries).

Other members. Genes: lipt1 (A0A672Z3Y1)

Pathway: protein lipoylation via exogenous pathway (protein modification) in Sphaeramia orbicularis.
